L-arabinan degradation in Talaromyces pinophilus

Class: Glycan metabolism. Proteins placed by automatic annotation (unreviewed entries).

Other members. Genes: TCE0_011f00699 (A0A0B8MXL5), TCE0_044r17624 (A0A478ECK1), TCE0_018r05464 (A0A510NVW9), TCE0_013f00789 (A0A698XLP3), TCE0_013f01127 (A0A698XLQ7), TCE0_015r02500 (A0A6V8H3V0), TCE0_034f09917 (A0A6V8HBY9), TCE0_042f14472 (A0A6V8HJD7)
